One subsystem of AGORA2 Haemophilus paraphrohaemolyticus HK411, a genome-scale metabolic model of Haemophilus paraphrohaemolyticus HK411, version 2.01: 9 reactions and 5 genes.
Reactions are grouped by the subsystem they have in other AGORA2 strains.

reaction | equation | compartment | EC | gene rule | PMID
NAD Kinase | ATP + NAD+ => ADP + H+ + NADP+ | cytoplasm | 2.7.1.23 | HMPREF1054_RS00930 | -
NAD kinase (dTTP) | dTTP + NAD+ => dTDP + H+ + NADP+ | cytoplasm | 2.7.1.23 | HMPREF1054_RS00930 | -
nicotinamide-nucleotide adenylyltransferase | ATP + H+ + NMN => NAD+ + Diphosphate | cytoplasm | 2.7.7.1, 2.7.7.18 | HMPREF1054_RS07225 | -
NMN phosphatase | ADP + H+ + NMN => ATP + N-Ribosylnicotinamide | cytoplasm | 3.1.3.2 | HMPREF1054_RS07225 | -
Purine-Nucleoside Phosphorylase | phosphate + N-Ribosylnicotinamide <=> H+ + Nicotinamide + alpha-D-Ribose 1-phosphate | cytoplasm | 2.4.2.-, 2.4.2.1 | HMPREF1054_RS05365 | -
nucleotide phosphatase | H+ + Nicotinate + alpha-D-Ribose 1-phosphate <=> Nicotinate D-ribonucleoside + phosphate | cytoplasm | 2.4.2.1 | HMPREF1054_RS05365 | -
NAD(P) transhydrogenase (B-specific) | NAD+ + NADPH <=> NADH + NADP+ | cytoplasm | 1.6.1.1 | HMPREF1054_RS04505 or HMPREF1054_RS04510 | -
NAPRTase | H+ + Nicotinate + 5-Phospho-alpha-D-ribose 1-diphosphate => Nicotinate D-ribonucleotide + Diphosphate | cytoplasm | 2.4.2.11 | - | -
Nicotinate-nucleotide dimethylbenzimidazole phosphoribosyltransferase | 5,6-Dimethylbenzimidazole + Nicotinate D-ribonucleotide => N1-(5-Phospho-alpha-D-ribosyl)-5,6-dimethylbenzimidazole + H+ + Nicotinate | cytoplasm | 2.4.2.21 | - | -

Genes: HMPREF1054_RS00930, HMPREF1054_RS07225, HMPREF1054_RS05365, HMPREF1054_RS04505, HMPREF1054_RS04510

Subsystem: NAD metabolism